Organism: Asanoa ferruginea. Proteins placed by automatic annotation (unreviewed entries).

Sub-pathway: UDP-alpha-D-glucuronate from UDP-alpha-D-glucose
Step 1 of 1: UDP-glucose 6-dehydrogenase (EC 1.1.1.22). Genes: DFJ67_1052 (A0A3D9ZF68)
  UDP-alpha-D-glucose + 2 NAD(+) + H2O = UDP-alpha-D-glucuronate + 2 NADH + 3 H(+) [RHEA:23596]

Pathway: UDP-alpha-D-glucuronate biosynthesis (nucleotide-sugar biosynthesis) in Asanoa ferruginea.
